EMBL GEMs Deefgea rivuli DSM 18356: Cofactor and Prosthetic Group Biosynthesis
Organism: Deefgea rivuli DSM 18356
138 reactions and 114 genes.
The model file names no subsystems; reactions are grouped by the subsystem or pathway that their identifiers have in BiGG, VMH, KEGG or MetaCyc, so a group may be only a fragment of its pathway.

reaction | equation | compartment | EC | gene rule | PMID
ADCS: 4-amino-4-deoxychorismate synthase | Chorismate + L-Glutamine → 4-amino-4-deoxychorismate + L-Glutamate | cytosol | 2.6.1.85 | WP_027467361.1 and WP_027467918.1 | -
ADCL: 4-aminobenzoate synthase | 4-amino-4-deoxychorismate → 4-Aminobenzoate + H+ + Pyruvate | cytosol | 4.1.3.38 | WP_035852088.1 or WP_051534717.1 | -
DHPS2: Dihydropteroate synthase | 4-Aminobenzoate + 6-hydroxymethyl-dihydropterin pyrophosphate → Dihydropteroate + Diphosphate | cytosol | 2.5.1.15 | WP_027467727.1 | -
DHFS: Dihydrofolate synthase | ATP + Dihydropteroate + L-Glutamate → ADP + 7,8-Dihydrofolate + H+ + Phosphate | cytosol | 6.3.2.17 | WP_027467569.1 | -
DHFR: Dihydrofolate reductase | 7,8-Dihydrofolate + H+ + NADPH ⇌ NADP+ + 5,6,7,8-Tetrahydrofolate | cytosol | 1.5.1.3 | WP_027469493.1 | -
DXPS: 1-deoxy-D-xylulose 5-phosphate synthase | Glyceraldehyde 3-phosphate + H+ + Pyruvate → CO2 + 1-deoxy-D-xylulose 5-phosphate | cytosol | 2.2.1.7 | WP_035851708.1 | -
DXPRIi: 1-deoxy-D-xylulose reductoisomerase | 1-deoxy-D-xylulose 5-phosphate + H+ + NADPH → 2-C-methyl-D-erythritol 4-phosphate + NADP+ | cytosol | 1.1.1.267 | WP_027468076.1 | -
MEPCT: 2-C-methyl-D-erythritol 4-phosphate cytidylyltransferase | 2-C-methyl-D-erythritol 4-phosphate + CTP + H+ → 4-(cytidine 5'-diphospho)-2-C-methyl-D-erythritol + Diphosphate | cytosol | 2.7.7.60 | WP_027468711.1 | -
CDPMEK: 4-(cytidine 5'-diphospho)-2-C-methyl-D-erythritol kinase | 4-(cytidine 5'-diphospho)-2-C-methyl-D-erythritol + ATP → 2-phospho-4-(cytidine 5'-diphospho)-2-C-methyl-D-erythritol + ADP + H+ | cytosol | 2.7.1.148 | WP_051534522.1 | -
MECDPS: 2-C-methyl-D-erythritol 2,4-cyclodiphosphate synthase | 2-phospho-4-(cytidine 5'-diphospho)-2-C-methyl-D-erythritol → 2-C-methyl-D-erythritol 2,4-cyclodiphosphate + CMP | cytosol | 4.6.1.12 | WP_027470007.1 | -
MECDPDH2: 2C-methyl-D-erythritol 2,4 cyclodiphosphate dehydratase | 2-C-methyl-D-erythritol 2,4-cyclodiphosphate + NADH → 1-hydroxy-2-methyl-2-(E)-butenyl 4-diphosphate + H2O + NAD+ | cytosol | - | WP_027468815.1 | -
DMPPS: 1-hydroxy-2-methyl-2-(E)-butenyl 4-diphosphate reductase (dmpp) | H+ + 1-hydroxy-2-methyl-2-(E)-butenyl 4-diphosphate + NADH → Dimethylallyl diphosphate + H2O + NAD+ | cytosol | 1.17.1.2 | WP_035851593.1 or WP_035851597.1 | -
DMATT: Dimethylallyltranstransferase | Dimethylallyl diphosphate + Isopentenyl diphosphate → Geranyl diphosphate + Diphosphate | cytosol | 2.5.1.1 | WP_035851713.1 | -
GRTT: Geranyltranstransferase | Geranyl diphosphate + Isopentenyl diphosphate → Farnesyl diphosphate + Diphosphate | cytosol | 2.5.1.10 | WP_027469211.1 or WP_035851713.1 | -
HEMEOS: Heme O synthase | Farnesyl diphosphate + H2O + Protoheme → Heme O + Diphosphate | cytosol | 2.5.1.- | WP_027469763.1 | -
OCTDPS: Octaprenyl pyrophosphate synthase | Farnesyl diphosphate + 5 Isopentenyl diphosphate → All-trans-Octaprenyl diphosphate + 5 Diphosphate | cytosol | 2.5.1.90 | WP_035853338.1 | -
DHNAOT: 1,4-dihydroxy-2-naphthoate octaprenyltransferase | 1,4-Dihydroxy-2-naphthoate + All-trans-Octaprenyl diphosphate → 2-Demethylmenaquinone 8 + CO2 + H+ + Diphosphate | cytosol | - | - | -
AMMQT8_2: S-adenosylmethione:2-demethylmenaquinone methyltransferase | 2-Demethylmenaquinone 8 + S-Adenosyl-L-methionine → S-Adenosyl-L-homocysteine + H+ + Menaquinone 8 | cytosol | - | WP_027468836.1 | -
ASPO4: L-aspartate oxidase | L-Aspartate + Menaquinone 8 → H+ + Iminoaspartate + Menaquinol 8 | cytosol | - | WP_027467541.1 | -
QULNS: Quinolinate synthase | Dihydroxyacetone phosphate + Iminoaspartate → 2 H2O + Phosphate + Quinolinate | cytosol | 2.5.1.72 | WP_027469159.1 | -
NNDPR: Nicotinate-nucleotide diphosphorylase (carboxylating) | 2 H+ + 5-Phospho-alpha-D-ribose 1-diphosphate + Quinolinate → CO2 + Nicotinate D-ribonucleotide + Diphosphate | cytosol | 2.4.2.19 | WP_027468588.1 | -
HBZOPT: Hydroxybenzoate octaprenyltransferase | 4-Hydroxybenzoate + All-trans-Octaprenyl diphosphate → 3-Octaprenyl-4-hydroxybenzoate + Diphosphate | cytosol | 2.5.1.39 | WP_027469435.1 | -
OPHBDC: Octaprenyl-hydroxybenzoate decarboxylase | 3-Octaprenyl-4-hydroxybenzoate + H+ → 2-Octaprenylphenol + CO2 | cytosol | 4.1.1.98 | WP_027469373.1 | -
OPHHX: 2-Octaprenylphenol hydroxylase | 2-Octaprenylphenol + 0.5 O2 → 2-Octaprenyl-6-hydroxyphenol | cytosol | - | WP_027468838.1 | -
UDCPDPS: Undecaprenyl diphosphate synthase | Farnesyl diphosphate + 8 Isopentenyl diphosphate → 8 Diphosphate + Undecaprenyl diphosphate | cytosol | 2.5.1, 2.5.1.31, 2.5.1. | WP_027468074.1 | -
IPDDI: Isopentenyl-diphosphate D-isomerase | Isopentenyl diphosphate ⇌ Dimethylallyl diphosphate | cytosol | 5.3.3.2 | WP_051534491.1 | -
IPDPS: 1-hydroxy-2-methyl-2-(E)-butenyl 4-diphosphate reductase (ipdp) | H+ + 1-hydroxy-2-methyl-2-(E)-butenyl 4-diphosphate + NADH → H2O + Isopentenyl diphosphate + NAD+ | cytosol | 1.17.1.2 | WP_035851593.1 or WP_035851597.1 | -
PDX5PS: Pyridoxine 5'-phosphate synthase | 1-deoxy-D-xylulose 5-phosphate + NAD+ + O-Phospho-4-hydroxy-L-threonine → CO2 + H+ + 2 H2O + NADH + Pyridoxine 5'-phosphate + Phosphate | cytosol | - | WP_027467836.1 and WP_035851655.1 | -
PDXPP: Pyridoxine 5-phosphate phosphatase | H2O + Pyridoxine 5'-phosphate → Phosphate + Pyridoxine | cytosol | 3.1.3.74 | WP_027468937.1 | -
THZPSN: Thiazole phosphate synthesis | ATP + L-Cysteine + 1-deoxy-D-xylulose 5-phosphate + L-Tyrosine → 4-Methyl-5-(2-phosphoethyl)-thiazole + L-Alanine + AMP + CO2 + H+ + H2O + Diphosphate + 4-Hydroxy-benzyl alcohol | cytosol | - | WP_027467404.1 | -
TMPPP: Thiamine-phosphate diphosphorylase | 2-Methyl-4-amino-5-hydroxymethylpyrimidine diphosphate + 4-Methyl-5-(2-phosphoethyl)-thiazole + H+ → Diphosphate + Thiamin monophosphate | cytosol | 2.5.1.3 | WP_035851642.1 | -
TMPK: Thiamine-phosphate kinase | ATP + Thiamin monophosphate → ADP + Thiamine diphosphate | cytosol | 2.7.4.16 | WP_027467404.1 | -
TDP: Thiamin pyrophosphatase | H2O + Thiamine diphosphate → H+ + Phosphate + Thiamin monophosphate | cytosol | 3.6.1.15 | WP_051534453.1 | -
ALATA_L2: Alanine transaminase | L-Alanine + Pyridoxal 5'-phosphate → Pyridoxamine 5'-phosphate + Pyruvate | cytosol | - | WP_027467398.1 | -
HYPOE: Hypothetical enyme | H2O + Pyridoxamine 5'-phosphate → Phosphate + Pyridoxamine | cytosol | 3.1.3.74 | WP_027468937.1 | -
PYDAMK: Pyridoxamine kinase | ATP + Pyridoxamine → ADP + H+ + Pyridoxamine 5'-phosphate | cytosol | 2.7.1.35 | - | -
PYAM5PO: Pyridoxamine 5'-phosphate oxidase | H2O + O2 + Pyridoxamine 5'-phosphate → Hydrogen peroxide + Ammonium + Pyridoxal 5'-phosphate | cytosol | 1.4.3.5 | - | -
ALATA_D2: D-alanine transaminase | D-Alanine + Pyridoxal 5'-phosphate → Pyridoxamine 5'-phosphate + Pyruvate | cytosol | - | WP_027467398.1 | -
THZPSN3: Thiazole phosphate synthesis | ATP + Dehydroglycine + 1-deoxy-D-xylulose 5-phosphate + H+ + IscS with bound sulfur + NADPH → 4-Methyl-5-(2-phosphoethyl)-thiazole + AMP + CO2 + 2 H2O + IscS sulfur acceptor protein + NADP+ + Diphosphate | cytosol | - | - | -
ICYSDS: ISC Cysteine desulfuration | L-Cysteine + IscS sulfur acceptor protein → L-Alanine + IscS with bound sulfur | cytosol | - | WP_027469581.1 or WP_084282539.1 | -
I2FE2SR: ISC [2Fe-2S] regeneration | [2Fe-1S] desulfurated iron-sulfur cluster + IscS with bound sulfur + IscU scaffold protein → 4 H+ + IscS sulfur acceptor protein + IscU with bound [2Fe-2S] cluster | cytosol | - | (WP_027468794.1 and WP_084282539.1) or (WP_027469581.1 and WP_027469582.1) | -
I2FE2SS2: ISC [2Fe-2S] Synthesis II | FADH2 + 2 Fe2+ + 2 IscS with bound sulfur + IscU with bound [2Fe-2S] cluster → FAD + 6 H+ + 2 IscS sulfur acceptor protein + IscU with two bound [2Fe-2S] clusters | cytosol | - | (WP_027468794.1 and WP_084282539.1) or (WP_027469450.1 and WP_027469581.1 and WP_027469582.1) | -
I4FE4SR: ISC [4Fe-4S] Reduction | FADH2 + 2 H+ + IscU with two bound [2Fe-2S] clusters → FAD + IscU with bound [4Fe-4S] cluster | cytosol | - | WP_027469582.1 or (WP_027468794.1 and WP_084282539.1) | -
I4FE4ST: ISC [4Fe-4S] Transfer | 4 H+ + IscU with bound [4Fe-4S] cluster → [4Fe-4S] iron-sulfur cluster + IscU scaffold protein | cytosol | - | (WP_027468794.1 and WP_084282539.1) or (WP_027469582.1 and WP_027469583.1) | -
LIPOS: Lipoate synthase | [4Fe-4S] iron-sulfur cluster + 2 S-Adenosyl-L-methionine + H+ + NAD+ + Octanoate (protein bound) → [2Fe-2S] iron-sulfur cluster + 2 5'-Deoxyadenosine + 2 Fe2+ + Lipoate (protein bound) + 2 L-Methionine + NADH | cytosol | - | WP_027469342.1 | -
BTS5: Biotin synthase | [2Fe-2S] iron-sulfur cluster + S-Adenosyl-L-methionine + Dethiobiotin → [2Fe-1S] desulfurated iron-sulfur cluster + Biotin + 5'-Deoxyadenosine + H+ + L-Methionine | cytosol | - | WP_027467494.1 | -
BTS3r: Biotin synthase | Dethiobiotin + 2 Sulfur ⇌ Biotin + Hydrogen sulfide | cytosol | 2.8.1.6 | - | -
5DOAN: 5'-deoxyadenosine nuclosidase | 5'-Deoxyadenosine + H2O → 5'-deoxyribose + Adenine | cytosol | - | WP_027468574.1 | -
FCLT: Ferrochelatase | Fe2+ + Protoporphyrin → 2 H+ + Protoheme | cytosol | 4.99.1.1 | WP_027467622.1 | -
SHCHF: Sirohydrochlorin ferrochelatase | Fe2+ + Sirohydrochlorin → 3 H+ + Siroheme | cytosol | 4.99.1.4 | WP_027468112.1 | -
I2FE2ST: ISC [2Fe-2S] Transfer | 4 H+ + IscU with bound [2Fe-2S] cluster → [2Fe-2S] iron-sulfur cluster + IscU scaffold protein | cytosol | - | (WP_027468794.1 and WP_084282539.1) or (WP_027469582.1 and WP_027469583.1) | -
MOADSUx: MoaD sulfuration (nadh, assumed) | IscS with bound sulfur + MoaD Protein with bound AMP + NADH → AMP + IscS sulfur acceptor protein + MoaD Protein with thiocarboxylate + NAD+ | cytosol | - | - | -
MPTS: Molybdopterin synthase | Cyclic pyranopterin monophosphate + Cu2+ + 2 MoaD Protein with thiocarboxylate → 5 H+ + 2 MoaD Protein with carboxylate + Molybdopterin | cytosol | - | - | -
MPTSS: Molybdopterin synthase sulfurylase | ATP + H+ + MoaD Protein with carboxylate → MoaD Protein with bound AMP + Diphosphate | cytosol | - | WP_051534618.1 | -
MPTAT: Molybdopterin adenylyltransferase | ATP + H+ + Molybdopterin → Adenylated molybdopterin + Diphosphate | cytosol | 2.7.7.75 | WP_027467527.1 | -
BMOCOS: Bis-molybdenum cofactor synthase | Molybdenum cofactor + Adenylated molybdopterin → AMP + Bis-molybdenum cofactor + Cu2+ | cytosol | - | WP_027469784.1 | -
BMOGDS1: Bis-molybdopterin guanine dinucleotide synthase (single GDP) | Bis-molybdenum cofactor + GTP + H+ → Bis-molybdopterin mono-guanine dinucleotide + Diphosphate | cytosol | - | WP_027469783.1 | -
BMOGDS2: Bis-molybdopterin guanine dinucleotide synthase | Bis-molybdopterin mono-guanine dinucleotide + GTP + H+ → Bis-molybdopterin guanine dinucleotide + Diphosphate | cytosol | - | WP_027469783.1 | -
MOCOS: Molybdenum cofactor synthase | 2 H+ + Molybdate + Adenylated molybdopterin → AMP + Cu2+ + H2O + Molybdenum cofactor | cytosol | - | WP_027469784.1 | -
GLUCYS: Gamma-glutamylcysteine synthetase | ATP + L-Cysteine + L-Glutamate → ADP + Gamma-L-Glutamyl-L-cysteine + H+ + Phosphate | cytosol | 6.3.2.2 | - | -
GTHS: Glutathione synthetase | ATP + Gamma-L-Glutamyl-L-cysteine + Glycine → ADP + Reduced glutathione + H+ + Phosphate | cytosol | 6.3.2.3 | WP_027469667.1 | -
FALGTHLs: Formaldehyde glutathione ligase (spontaneous) | Formaldehyde + Reduced glutathione ⇌ Hydroxymethylglutathione | cytosol | 4.4.1.22 | none (spontaneous) | -
FALDH2: Formaldehyde dehydrogenase | Hydroxymethylglutathione + NAD+ ⇌ S-Formylglutathione + H+ + NADH | cytosol | 1.1.1, 1.1.1.284 | WP_027470098.1 | -
SFGTHi: S-Formylglutathione hydralase | S-Formylglutathione + H2O → Formate + Reduced glutathione + H+ | cytosol | 3.1.2.12 | WP_027470097.1 | -
GTHOr: Glutathione oxidoreductase | Oxidized glutathione + H+ + NADPH ⇌ 2 Reduced glutathione + NADP+ | cytosol | 1.8.1.7 | - | -
GLUTRS: Glutamyl-tRNA synthetase | ATP + L-Glutamate + TRNA (Glu) → AMP + L-Glutamyl-tRNA(Glu) + Diphosphate | cytosol | 6.1.1.24 | WP_027467914.1 | -
GLUTRR: Glutamyl-tRNA reductase | L-Glutamyl-tRNA(Glu) + H+ + NADPH → L-Glutamate 1-semialdehyde + NADP+ + TRNA (Glu) | cytosol | 1.2.1.70 | WP_027469881.1 | -
G1SAT: Glutamate-1-semialdehyde aminotransferase | L-Glutamate 1-semialdehyde ⇌ 5-Amino-4-oxopentanoate | cytosol | 5.4.3.8 | WP_027468532.1 | -
PPBNGS: Porphobilinogen synthase | 2 5-Amino-4-oxopentanoate → H+ + 2 H2O + Porphobilinogen | cytosol | 4.2.1.24 | WP_027468312.1 | -
HMBS: Hydroxymethylbilane synthase | H2O + 4 Porphobilinogen → Hydroxymethylbilane + 4 Ammonium | cytosol | 4.3.1.8 | WP_035852667.1 | -
UPP3S: Uroporphyrinogen-III synthase | Hydroxymethylbilane → H2O + Uroporphyrinogen III | cytosol | 4.2.1.75 | WP_051534510.1 | -
UPP3MT: Uroporphyrinogen methyltransferase | 2 S-Adenosyl-L-methionine + Uroporphyrinogen III → 2 S-Adenosyl-L-homocysteine + Dihydrosirohydrochlorin + H+ | cytosol | 2.1.1.107 | WP_027467362.1 or WP_027468112.1 or WP_051534509.1 | -
SHCHD2: Sirohydrochlorin dehydrogenase (NAD) | Dihydrosirohydrochlorin + NAD+ → H+ + NADH + Sirohydrochlorin | cytosol | 1.3.1.76 | WP_027468112.1 | -
UPPDC1: Uroporphyrinogen decarboxylase (uroporphyrinogen III) | 4 H+ + Uroporphyrinogen III → 4 CO2 + Coproporphyrinogen III | cytosol | 4.1.1.37 | WP_027469389.1 | -
CPPPGO: Coproporphyrinogen oxidase (O2 required) | Coproporphyrinogen III + 2 H+ + O2 → 2 CO2 + 2 H2O + Protoporphyrinogen IX | cytosol | 1.3.3.3 | WP_027469887.1 | -
PPPGO: Protoporphyrinogen oxidase (aerobic) | 1.5 O2 + Protoporphyrinogen IX → 3 H2O + Protoporphyrin | cytosol | 1.3.3.4 | WP_027468526.1 or WP_027468539.1 | -
CPPPGO2: Oxygen Independent coproporphyrinogen-III oxidase | 2 S-Adenosyl-L-methionine + Coproporphyrinogen III → 2 CO2 + 2 5'-Deoxyadenosine + 2 L-Methionine + Protoporphyrinogen IX | cytosol | 1.3.99.22 | WP_027468323.1 or WP_027469323.1 or WP_051534371.1 | -
OHPBAT: O-Phospho-4-hydroxy-L-threonine:2-oxoglutarate aminotransferase | L-Glutamate + 2-Oxo-3-hydroxy-4-phosphobutanoate ⇌ 2-Oxoglutarate + O-Phospho-4-hydroxy-L-threonine | cytosol | 2.6.1.52 | WP_027469352.1 | -
AMMQLT8: S-adenosylmethione:2-demthylmenaquinole methyltransferase (menaquinone 8) | 2-Demethylmenaquinol 8 + S-Adenosyl-L-methionine → S-Adenosyl-L-homocysteine + H+ + Menaquinol 8 | cytosol | 2.1.1.163 | WP_027468836.1 | -
AMPMS: 4-amino-2-methyl-5-phosphomethylpyrimidine synthetase | 5-amino-1-(5-phospho-D-ribosyl)imidazole + H2O → 4-Amino-2-methyl-5-phosphomethylpyrimidine + 2 Formate + 4 H+ | cytosol | - | WP_027469027.1 | -
PMPK: Phosphomethylpyrimidine kinase | 4-Amino-2-methyl-5-phosphomethylpyrimidine + ATP → 2-Methyl-4-amino-5-hydroxymethylpyrimidine diphosphate + ADP | cytosol | 2.7.4.7 | WP_027467520.1 or WP_051534580.1 | -
2MAHMP: 2-Methyl-4-amino-5-hydroxymethylpyrimidine diphosphatase | 2-Methyl-4-amino-5-hydroxymethylpyrimidine diphosphate + H2O → 4-Amino-2-methyl-5-phosphomethylpyrimidine + H+ + Phosphate | cytosol | - | WP_051534453.1 | -
AMPMS2: 4-amino-2-methyl-5-phosphomethylpyrimidine synthetase | 5-amino-1-(5-phospho-D-ribosyl)imidazole + H2O + NAD+ → 4-Amino-2-methyl-5-phosphomethylpyrimidine + 2 Formate + 3 H+ + NADH | cytosol | - | WP_027469027.1 | -
ASP1DC: Aspartate 1-decarboxylase | L-Aspartate + H+ → Beta-Alanine + CO2 | cytosol | 4.1.1.15 | WP_027469886.1 | -
PANTS: Pantothenate synthase | Beta-Alanine + ATP + (R)-Pantoate → AMP + H+ + (R)-Pantothenate + Diphosphate | cytosol | 6.3.2.1 | WP_027469498.1 | -
PNTK: Pantothenate kinase | ATP + (R)-Pantothenate → D-4'-Phosphopantothenate + ADP + H+ | cytosol | 2.7.1.33 | WP_051534779.1 | -
PPNCL2: Phosphopantothenate-cysteine ligase | D-4'-Phosphopantothenate + CTP + L-Cysteine → N-((R)-4-Phosphopantothenoyl)-L-cysteine + CMP + H+ + Diphosphate | cytosol | 6.3.2.5 | WP_027467508.1 | -
PPCDC: Phosphopantothenoylcysteine decarboxylase | N-((R)-4-Phosphopantothenoyl)-L-cysteine + H+ → CO2 + Pantetheine 4'-phosphate | cytosol | 4.1.1.36 | WP_027467508.1 | -
PTPATi: Pantetheine-phosphate adenylyltransferase | ATP + H+ + Pantetheine 4'-phosphate → Dephospho-CoA + Diphosphate | cytosol | 2.7.7.3 | WP_027469982.1 | -
DPCOAK: Dephospho-CoA kinase | ATP + Dephospho-CoA → ADP + CoA + H+ | cytosol | 2.7.1.24 | WP_084282729.1 | -
ASPO3: L-aspartate oxidase | L-Aspartate + Ubiquinone-8 → H+ + Iminoaspartate + Ubiquinol-8 | cytosol | - | WP_027467541.1 | -
ASPO5: L-aspartate oxidase | L-Aspartate + Fumarate → H+ + Iminoaspartate + Succinate | cytosol | 1.5.99 | WP_027467541.1 | -
ASPO6: L-aspartate oxidase | L-Aspartate + O2 → H+ + Hydrogen peroxide + Iminoaspartate | cytosol | 1.4.3.16 | WP_027467541.1 | -
BTS2: Biotin synthase (ala-L producing) | L-Cysteine + Dethiobiotin → L-Alanine + Biotin + 2 H+ | cytosol | - | WP_027467494.1 | -
BTS4: Biotin synthase | S-Adenosyl-L-methionine + Dethiobiotin + Sulfur → Biotin + 5'-Deoxyadenosine + H+ + L-Methionine | cytosol | 2.8.1.6 | WP_027467494.1 | -
CPMPS: Cyclic pyranopterin monophosphate synthase | GTP + H2O → Cyclic pyranopterin monophosphate + Diphosphate | cytosol | 4.1.99.18 | WP_027469781.1 and WP_084282706.1 | -
DB4PS: 3,4-Dihydroxy-2-butanone-4-phosphate synthase | D-Ribulose 5-phosphate → 3,4-dihydroxy-2-butanone 4-phosphate + Formate + H+ | cytosol | 4.1.99.12 | WP_027467401.1 | -
RBFSa: Riboflavin synthase | 4-(1-D-Ribitylamino)-5-aminouracil + 3,4-dihydroxy-2-butanone 4-phosphate → 6,7-Dimethyl-8-(1-D-ribityl)lumazine + 2 H2O + Phosphate | cytosol | 2.5.1.78 | WP_027467402.1 | -
RBFSb: Riboflavin synthase | 2 6,7-Dimethyl-8-(1-D-ribityl)lumazine → 4-(1-D-Ribitylamino)-5-aminouracil + Riboflavin | cytosol | 2.5.1.9 | WP_027467400.1 or WP_027467402.1 | -
RBFK: Riboflavin kinase | ATP + Riboflavin → ADP + FMN + H+ | cytosol | 2.7.1.26 | WP_027467421.1 or WP_027467506.1 | -
FMNAT: FMN adenylyltransferase | ATP + FMN + H+ → FAD + Diphosphate | cytosol | 2.7.7.2 | WP_027467421.1 | -
FMNRx: FMN reductase | FMN + H+ + NADH → Reduced FMN + NAD+ | cytosol | 1.5.1.42 | WP_027467283.1 or WP_027468039.1 | -
FMNRx2: FMN reductase | FMN + H+ + NADPH → Reduced FMN + NADP+ | cytosol | 1.5.1.39 | WP_027467283.1 | -
DHBSH: 2,3-dihydroxybenzoylserine hydrolase | 2,3-dihydroxybenzoylserine + H2O → 2,3-Dihydroxybenzoate + L-Serine | cytosol | - | - | -
DHBS: 2,3-dihydroxybenzoate adenylate synthase | 2,3-Dihydroxybenzoate + ATP + H+ → (2,3-Dihydroxybenzoyl)adenylate + Diphosphate | cytosol | 2.7.7.58 | - | -
ENTCS_1: Enterochelin synthase | 3 (2,3-Dihydroxybenzoyl)adenylate + 3 L-seryl-AMP → 6 AMP + Enterochelin + 6 H+ | cytosol | - | - | -
SERASr: (L-seryl)adenylate synthase | ATP + H+ + L-Serine ⇌ Diphosphate + L-seryl-AMP | cytosol | - | WP_027468179.1 | -
E4PD: Erythrose 4-phosphate dehydrogenase | D-Erythrose 4-phosphate + H2O + NAD+ ⇌ 4-Phospho-D-erythronate + 2 H+ + NADH | cytosol | 1.2.1.72 | WP_027469250.1 | -
PERD: Erythronate 4-phosphate (4per) dehydrogenase | 4-Phospho-D-erythronate + NAD+ ⇌ H+ + NADH + 2-Oxo-3-hydroxy-4-phosphobutanoate | cytosol | 1.1.1.290 | - | -
FADRx: FAD reductase | FAD + H+ + NADH → FADH2 + NAD+ | cytosol | 1.5.1.45 | WP_035851645.1 | -
GDPDPK: GDP diphosphokinase | ATP + GDP → AMP + H+ + Guanosine 3',5'-bis(diphosphate) | cytosol | 2.7.6.5 | WP_027468417.1 or WP_051534781.1 | -
PPGPPDP: Guanosine-3',5'-bis(diphosphate) 3'-diphosphatase | H2O + Guanosine 3',5'-bis(diphosphate) → GDP + Diphosphate | cytosol | 3.1.7.2 | WP_051534781.1 | -
GTHRDHpp: Glutathione hydralase (periplasmic) | Reduced glutathione + H2O → Cys-Gly + L-Glutamate | periplasm | 3.4.19, 3.4.19.13 | - | -
GTPCI: GTP cyclohydrolase I | GTP + H2O → 2-Amino-4-hydroxy-6-(erythro-1,2,3-trihydroxypropyl)dihydropteridine triphosphate + Formate + H+ | cytosol | 3.5.4.16 | WP_035853530.1 | -
DNTPPA: Dihydroneopterin triphosphate pyrophosphatase | 2-Amino-4-hydroxy-6-(erythro-1,2,3-trihydroxypropyl)dihydropteridine triphosphate + H2O → Dihydroneopterin monophosphate + H+ + Diphosphate | cytosol | 3.6.1.67 | WP_027468108.1 or WP_027468123.1 or WP_027468263.1 or WP_027470051.1 or WP_035852349.1 or WP_084282537.1 | -
DNMPPA: Dihydroneopterin monophosphate dephosphorylase | Dihydroneopterin monophosphate + H2O → Dihydroneopterin + Phosphate | cytosol | 3.6.1.- | WP_027468108.1 or WP_027468263.1 or WP_027470051.1 or WP_084282537.1 | -
DHNPA2r: Dihydroneopterin aldolase reversible | Dihydroneopterin ⇌ 6-hydroxymethyl dihydropterin + Glycolaldehyde | cytosol | 4.1.2.25 | WP_027469453.1 | -
HPPK2: 6-hydroxymethyl-dihydropterin pyrophosphokinase | 6-hydroxymethyl dihydropterin + ATP → 6-hydroxymethyl-dihydropterin pyrophosphate + AMP + H+ | cytosol | 2.7.6.3 | WP_035853763.1 | -
GTPCII2: GTP cyclohydrolase II (25drapp) | GTP + 3 H2O → 2,5-Diamino-6-(ribosylamino)-4-(3H)-pyrimidinone 5'-phosphate + Formate + 2 H+ + Diphosphate | cytosol | 3.5.4.25 | WP_027467401.1 | -
DHPPDA2: Diaminohydroxyphosphoribosylaminopryrimidine deaminase (25drapp) | 2,5-Diamino-6-(ribosylamino)-4-(3H)-pyrimidinone 5'-phosphate + H+ + H2O → 5-Amino-6-(5'-phosphoribosylamino)uracil + Ammonium | cytosol | 3.5.4.26 | WP_035851587.1 | -
APRAUR: 5-amino-6-(5-phosphoribosylamino)uracil reductase | 5-Amino-6-(5'-phosphoribosylamino)uracil + H+ + NADPH → 5-Amino-6-(5'-phosphoribitylamino)uracil + NADP+ | cytosol | 1.1.1.193 | WP_035851587.1 | -
PMDPHT: Pyrimidine phosphatase | 5-Amino-6-(5'-phosphoribitylamino)uracil + H2O → 4-(1-D-Ribitylamino)-5-aminouracil + Phosphate | cytosol | 3.1.3.- | WP_027468507.1 | -
GTPDPK: GTP diphosphokinase | ATP + GTP → AMP + Guanosine 3'-diphosphate 5'-triphosphate + H+ | cytosol | 2.7.6.5 | WP_027468417.1 | -
GDPTPDP: Guanosine 3'-diphosphate 5'-triphosphate 3'-diphosphatase | Guanosine 3'-diphosphate 5'-triphosphate + H2O → GTP + Diphosphate | cytosol | 3.1.7.2 | WP_051534781.1 | -
GTPDPDP: Guanosine-5'-triphosphate,3'-diphosphate diphosphatase | Guanosine 3'-diphosphate 5'-triphosphate + H2O → H+ + Phosphate + Guanosine 3',5'-bis(diphosphate) | cytosol | 3.6.1.40 | WP_027469906.1 | -
HMPK1: Hydroxymethylpyrimidine kinase (ATP) | 4-Amino-5-hydroxymethyl-2-methylpyrimidine + ATP → 4-Amino-2-methyl-5-phosphomethylpyrimidine + ADP + H+ | cytosol | 2.7.1.49 | WP_027467520.1 or WP_051534580.1 | -
LIPOCT: Lipoyl(octanoyl) transferase | H+ + Octanoyl-ACP (n-C8:0ACP) → Acyl carrier protein + Octanoate (protein bound) | cytosol | - | WP_027469343.1 | -
MOHMT: 3-methyl-2-oxobutanoate hydroxymethyltransferase | 3-Methyl-2-oxobutanoate + H2O + 5,10-Methylenetetrahydrofolate → 2-Dehydropantoate + 5,6,7,8-Tetrahydrofolate | cytosol | 2.1.2.11 | WP_027469499.1 | -
DPR: 2-dehydropantoate 2-reductase | 2-Dehydropantoate + H+ + NADPH → NADP+ + (R)-Pantoate | cytosol | 1.1.1.169 | - | -
NADDP: NAD diphosphatase | H2O + NAD+ → AMP + 2 H+ + NMN | cytosol | 3.6.1.9 | WP_035852290.1 or WP_035853970.1 | -
NMNAT: Nicotinamide-nucleotide adenylyltransferase | ATP + H+ + NMN → NAD+ + Diphosphate | cytosol | 2.7.7.18 | WP_084282753.1 | -
NADK: NAD kinase | ATP + NAD+ → ADP + H+ + NADP+ | cytosol | 2.7.1.23 | WP_027467354.1 | -
NADN: NAD nucleosidase | H2O + NAD+ → ADPribose + H+ + Nicotinamide | cytosol | 3.5.1.- | - | -
NNAM: Nicotinamidase | H2O + Nicotinamide → Nicotinate + Ammonium | cytosol | 3.5.1.19 | WP_027467750.1 | -
NADS1: NAD synthase (nh3) | ATP + Deamino-NAD+ + Ammonium → AMP + H+ + NAD+ + Diphosphate | cytosol | 6.3.1.5 | WP_027467941.1 | -
NPHS: Naphthoate synthase | O-Succinylbenzoyl-CoA → CoA + 1,4-Dihydroxy-2-naphthoate | cytosol | 4.1.3.36 | - | -
RNMK: Ribosylnicotinamide kinase | ATP + N Ribosylnicotinamide C11H15N2O5 → ADP + H+ + NMN | cytosol | 2.7.1.22 | WP_027468184.1 | -
TYRL: Tyrosine lyase | S-Adenosyl-L-methionine + NADPH + L-Tyrosine → P-Cresol + 5'-Deoxyadenosine + Dehydroglycine + H+ + L-Methionine + NADP+ | cytosol | 4.1.99.19 | WP_027469616.1 | -